L-serine biosynthesis in Runella defluvii

Class: Amino-acid biosynthesis. Proteins placed by automatic annotation (unreviewed entries).

Sub-pathway: L-serine from 3-phospho-D-glycerate
Step 1 of 3: phosphoglycerate dehydrogenase (EC 1.1.1.95); 2-oxoglutarate reductase (EC 1.1.1.399). Genes: FHS57_005218 (A0A7W5ZTD1)
  (2R)-3-phosphoglycerate + NAD(+) = 3-phosphooxypyruvate + NADH + H(+) [RHEA:12641]
  (R)-2-hydroxyglutarate + NAD(+) = 2-oxoglutarate + NADH + H(+) [RHEA:49612]
Step 2 of 3: phosphoserine transaminase (EC 2.6.1.52). Genes: FHS57_003006 (A0A7W5ZKU1), FHS57_003745 (A0A7W5ZQB3)
  O-phospho-L-serine + 2-oxoglutarate = 3-phosphooxypyruvate + L-glutamate [RHEA:14329]
  4-(phosphooxy)-L-threonine + 2-oxoglutarate = (R)-3-hydroxy-2-oxo-4-phosphooxybutanoate + L-glutamate [RHEA:16573]
